Biosynthesis of siderophore group nonribosomal peptides - Cellvibrio sp. PSBB006
KEGG pathway cell01053
Organism: Cellvibrio sp. PSBB006 (Prokaryotes > Bacteria > other Gammaproteobacteria > Cellvibrio)
Derived from the reference map by orthology, which does not show that the pathway is active here.
Class: Metabolism > Metabolism of terpenoids and polyketides

Reactions:
- Citrate + Spermidine => N-Citryl-spermidine. Spermidine + Citrate + ATP <=> N-Citryl-spermidine + AMP + Diphosphate (R12596, EC 6.3.2.-). Catalysed by spermidine-citrate ligase: CBR65_18730.
- N-Citryl-spermidine => N8,N'8-Citryl-bis(spermidine). N-Citryl-spermidine + Spermidine + ATP <=> N8,N'8-Citryl-bis(spermidine) + AMP + Diphosphate (R12598, EC 6.3.2.-). Catalysed by 3,4-dihydroxybenzoyl-citryl-spermidine/N-citryl-spermidine--spermidine ligase: CBR65_18735.
- N1-(3,4-Dihydroxybenzoyl)-N8-citryl spermidine => N1-(3,4-Dihydroxybenzoyl)-N8,N'8-citryl-bis(spermidine). N1-(3,4-Dihydroxybenzoyl)-N8-citryl spermidine + Spermidine + ATP <=> N1-(3,4-Dihydroxybenzoyl)-N8,N'8-citryl-bis(spermidine) + AMP + Diphosphate (R12599, EC 6.3.2.-). Catalysed by 3,4-dihydroxybenzoyl-citryl-spermidine/N-citryl-spermidine--spermidine ligase: CBR65_18735.

Other genes on the map:
- CBR65_18750: 3-dehydroshikimate dehydratase [K15652; EC 4.2.1.118]
- CBR65_18740: acyl-CoA synthase [K24110; EC 6.2.1.62]
- CBR65_18745: phosphopantetheine-binding protein [K24112; EC 2.-.-.-]
